# Carbohydrate metabolism > starch metabolism > degradation > phosphorylation > phosphoglucan, water dikinase (PWD)

Organism: Miscanthus sinensis
Source: MapMan bin assignment (PLAZA 5.0)

Genes assigned to this bin (2):
- Misin07G115100
- Misin08G115100

Identifier: 3.2.3.1.2
Parent bin: Carbohydrate metabolism > starch metabolism > degradation > phosphorylation
